Fatty Acid Degradation in unclassified Alistipes (metagenomic species pangenome msp_1727)
Subsystem of Gut microbiome atlas model msp_1727, a genome-scale metabolic model of unclassified Alistipes (metagenomic species pangenome msp_1727). It holds 7 reactions.
The model file names no subsystems; reactions are grouped by the subsystem or pathway that their identifiers have in BiGG, VMH, KEGG or MetaCyc, so a group may be only a fragment of its pathway.

reaction | equation | compartment | EC | gene rule | PMID
rxn00872: Butanoyl-CoA:oxygen 2-oxidoreductase | Crotonyl-CoA + FADH2 → FAD + Butyryl-CoA | cytosol | 1.3.3.6, 1.3.99.2, 1.3.99.3, 1.3.99.- | - | -
rxn00946: Palmitoyl-CoA:oxygen 2-oxidoreductase | FADH2 + (2E)-Hexadecenoyl-CoA → FAD + Palmitoyl-CoA | cytosol | 1.3.3.6, 1.3.99.3, 1.3.99.13, 1.3.99.- | - | -
rxn02679: Octanoyl-CoA:oxygen 2-oxidoreductase | FADH2 + (2E)-Octenoyl-CoA → FAD + Octanoyl-CoA | cytosol | 1.3.3.6, 1.3.99.3, 1.3.99.13, 1.3.99.- | - | -
rxn02720: Lauroyl-CoA:(acceptor) 2,3-oxidoreductase | FADH2 + (2E)-Dodecenoyl-CoA → FAD + Lauroyl-CoA | cytosol | 1.3.3.6, 1.3.99.3, 1.3.99.13, 1.3.99.- | - | -
rxn02803: Tetradecanoyl-CoA:(acceptor) 2,3-oxidoreductase | FADH2 + (2E)-Tetradecenoyl-CoA → FAD + Myristoyl-CoA | cytosol | 1.3.3.6, 1.3.99.3, 1.3.99.13, 1.3.99.- | - | -
rxn03251: Hexanoyl-CoA:(acceptor) 2,3-oxidoreductase | FADH2 + (2E)-Hexenoyl-CoA → FAD + Hexanoyl-CoA | cytosol | 1.3.3.6, 1.3.99.2, 1.3.99.3, 1.3.99.13, 1.3.99.- | - | -
rxn03253: Decanoyl-CoA:(acceptor) 2,3-oxidoreductase | FADH2 + (2E)-Decenoyl-CoA → FAD + Decanoyl-CoA | cytosol | 1.3.3.6, 1.3.99.3, 1.3.99.13, 1.3.99.- | - | -